L-valine biosynthesis in Microlunatus soli

Class: Amino-acid biosynthesis. Proteins placed by automatic annotation (unreviewed entries).

Sub-pathway: L-valine from pyruvate
Step 1 of 4: acetolactate synthase (EC 2.2.1.6). Genes: SAMN04489812_5150 (A0A1H1ZDG1), SAMN04489812_5151 (A0A1H1ZDX8)
  2 pyruvate + H(+) = (2S)-2-acetolactate + CO2 [RHEA:25249]
Step 2 of 4: ketol-acid reductoisomerase (NADP(+)) (EC 1.1.1.86); ketol-acid reductoisomerase [NAD(P)(+)] (EC 1.1.1.383). Genes: ilvC (SAMN04489812_5152, A0A1H1ZF06)
  (2R)-2,3-dihydroxy-3-methylbutanoate + NADP(+) = (2S)-2-acetolactate + NADPH + H(+) [RHEA:22068]
  (2R,3R)-2,3-dihydroxy-3-methylpentanoate + NADP(+) = (S)-2-ethyl-2-hydroxy-3-oxobutanoate + NADPH + H(+) [RHEA:13493]
Step 3 of 4: dihydroxy-acid dehydratase (EC 4.2.1.9). Genes: ilvD (SAMN04489812_5134, A0A1H1ZCJ3)
  (2R)-2,3-dihydroxy-3-methylbutanoate = 3-methyl-2-oxobutanoate + H2O [RHEA:24809]
  (2R,3R)-2,3-dihydroxy-3-methylpentanoate = (S)-3-methyl-2-oxopentanoate + H2O [RHEA:27694]
Step 3 of 4: dihydroxy-acid dehydratase (EC 4.2.1.9). Genes: ilvD (SAMN04489812_1318, A0A1H1QMB5)
  (2R,3R)-2,3-dihydroxy-3-methylpentanoate = (S)-3-methyl-2-oxopentanoate + H2O [RHEA:27694]
  (2R)-2,3-dihydroxy-3-methylbutanoate = 3-methyl-2-oxobutanoate + H2O [RHEA:24809]
Step 4 of 4: branched-chain-amino-acid transaminase (EC 2.6.1.42). Genes: SAMN04489812_5157 (A0A1H1ZDK8)
  L-leucine + 2-oxoglutarate = 4-methyl-2-oxopentanoate + L-glutamate [RHEA:18321]
  L-valine + 2-oxoglutarate = 3-methyl-2-oxobutanoate + L-glutamate [RHEA:24813]
  L-isoleucine + 2-oxoglutarate = (S)-3-methyl-2-oxopentanoate + L-glutamate [RHEA:24801]
Step 4 of 4: branched-chain-amino-acid transaminase (EC 2.6.1.42). Genes: SAMN04489812_2967 (A0A1H1UXC8)
  L-valine + 2-oxoglutarate = 3-methyl-2-oxobutanoate + L-glutamate [RHEA:24813]
  L-leucine + 2-oxoglutarate = 4-methyl-2-oxopentanoate + L-glutamate [RHEA:18321]
  L-isoleucine + 2-oxoglutarate = (S)-3-methyl-2-oxopentanoate + L-glutamate [RHEA:24801]
